Organism: Helicobacter pullorum MIT 98-5489
Category: Metabolite Pathway / Metabolic
Propagated by homology from SMP0000810

Summary:
L-alanine is an essential component of proteins and peptidoglycan. The latter also contains about three molecules of D-alanine for every L-alanine. Only about 10 percent of the total alanine synthesized flows into peptidoglycan.There are at least 3 ways to begin the biosynthesis of alanine. The first method for alanine biosynthesis begins with L-cysteine produced from L-cysteine biosynthesis pathway. L-cysteine reacts with an [L-cysteine desulfurase] L-cysteine persulfide through a cysteine desulfurase resulting in a release of [L-cysteine desulfurase] l-cysteine persulfide and L-alanine. The second method starts with pyruvic acid reacting with L-glutamic acid through a glutamate-pyruvate aminotransferase resulting in a oxoglutaric acid and L-alanine. The third method starts with L-glutamic acid interacting with Alpha-ketoisovaleric acid through a valine transaminase resulting in an oxoglutaric acid and L-valine. L-valine reacts with pyruvic acid through a valine-pyruvate aminotransferase resulting Alpha-ketoisovaleric acid and L-alanine. This first step of the pathway, which can be catalyzed by either of two racemases (biosynthetic or catabolic), also serves an essential role in biosynthesis because its product, D-alanine, is an essential component of cell wall peptidoglycan (murein). D-alanine is metabolized by an ATP driven D-alanine ligase A and B resulting in D-alanyl-D-alanine. This product is incorporated into the peptidoglycan biosynthesis. L-alanine is metabolized with alanine racemase, either catabolic or metabolic resulting in a D-alanine. This compound reacts with water and a quinone through a D-amino acid dehydrogenase resulting in Pyruvic acid, hydroquinone and ammonium, thus entering the central metabolism and thereby can serve as a total source of carbon and energy. The role of the dadX racemase is degradative and dadX racemase can be induced by alanine and is subject to catabolite repression.

Compounds and other labels in the diagram:
Adenosine diphosphate; Adenosine triphosphate; Ammonium; an [L-cysteine desulfurase] L-cysteine persulfide; D-Alanine; D-Alanyl-D-alanine; Hydroquinone; Isoleucine--tRNA ligase; L-Alanine; L-Cysteine;  L-Glutamate; L-Glutamic acid; L-Valine; Oxoglutaric acid; Phosphate; Pyruvic acid; Quinone; Water; α-Ketoisovaleric acid

Pathway: L-Alanine Metabolism (SMP0496127)